One subsystem of Path2Models BMID000000140898, a genome-scale metabolic model of Anabaena variabilis (strain ATCC 29413 / PCC 7937): 2 reactions and 6 genes.
The model assigns no subsystems; reactions are grouped by the KEGG pathway of their KEGG reaction, so a group may be only a fragment of its pathway. Arrows are two-way because the pipeline did not curate directions.

reaction | equation | compartment | EC | gene rule | PMID
3-beta-hydroxysteroid dehydrogenase | H(+) + NADH(2-) + campest-4-en-3-one ⇌ campest-4-en-3beta-ol + NAD(+) | intracellular | 1.1.1.-, 1.1.1.145 | MetaCyc_GCY3_1939_MONOMER or MetaCyc_GCY3_2589_MONOMER or MetaCyc_GCY3_2928_MONOMER or MetaCyc_GCY3_4368_MONOMER | -
Delta5-3-ketosteroid isomerase | campest-4-en-3beta-ol ⇌ campesterol | intracellular | 5.3.3.1 | MetaCyc_GCY3_2255_MONOMER or MetaCyc_GCY3_3891_MONOMER | -

Subsystem: Brassinosteroid biosynthesis